# Carbohydrate digestion and absorption - Aotus nancymaae (Ma's night monkey)
KEGG pathway anan04973
Organism: Aotus nancymaae (Ma's night monkey) (Eukaryotes > Animals > Mammals > Primates)
Derived from the reference map by orthology, which does not show that the pathway is active here.
Class: Organismal Systems > Digestive system

Interactions and regulation (reference wiring, genes placed by orthology)
* D-Fructose activates PIK3R3 group (PIK3R3, PIK3R2, PIK3R1, PIK3CB, PIK3CA, PIK3CD).
* PIK3R3 group activates Phosphatidylinositol-3,4,5-trisphosphate.
* Phosphatidylinositol-3,4,5-trisphosphate activates AKT3/AKT2/AKT1.
* AKT3/AKT2/AKT1 indirectly activates SLC2A5.
* The complex of TAS1R2 + TAS1R3 activates GNAT3.
* GNAT3 activates PLCB1 group (PLCB1, PLCB4, PLCB2, PLCB3).
* PLCB1 group activates Diacylglycerol.
* Diacylglycerol activates PRKCB.
* PRKCB indirectly activates 105727033 [SLC2A2].

Genes
* HK3 (105707132): hexokinase-3 [K00844; EC 2.7.1.1]
* HK1 (105716673): hexokinase-1 isoform X2 [K00844; EC 2.7.1.1]
* HKDC1 (105716693): hexokinase HKDC1 isoform X1 [K00844; EC 2.7.1.1]
* HK2 (105717137): hexokinase-2 isoform X1 [K00844; EC 2.7.1.1]
* PIK3CB (105716473): phosphatidylinositol 4,5-bisphosphate 3-kinase catalytic subunit beta isoform isoform X1 [K00922; EC 2.7.1.153]
* PIK3CA (105730820): phosphatidylinositol 4,5-bisphosphate 3-kinase catalytic subunit alpha isoform isoform X1 [K00922; EC 2.7.1.153]
* PIK3CD (105731758): phosphatidylinositol 4,5-bisphosphate 3-kinase catalytic subunit delta isoform isoform X1 [K00922; EC 2.7.1.153]
* G6PC2 (105708857): glucose-6-phosphatase 2 isoform X1 [K01084; EC 3.1.3.9]
* G6PC3 (105711285): glucose-6-phosphatase 3 isoform X1 [K01084; EC 3.1.3.9]
* G6PC1 (105711386): glucose-6-phosphatase catalytic subunit 1 isoform X1 [K01084; EC 3.1.3.9]
* SI (105713612): sucrase-isomaltase [K01203; EC 3.2.1.48, 3.2.1.10]
* LCT (105734033): lactase-phlorizin hydrolase [K01229; EC 3.2.1.108, 3.2.1.62]
* FXYD2 (105719467): (RefSeq) sodium\/potassium-transporting ATPase subunit gamma isoform X1 [K01538]
* ATP1A2 (105715364): sodium/potassium-transporting ATPase subunit alpha [K01539; EC 7.2.2.13]
* 105715499: sodium/potassium-transporting ATPase subunit alpha [K01539; EC 7.2.2.13]
* ATP1A1 (105721727): sodium/potassium-transporting ATPase subunit alpha [K01539; EC 7.2.2.13]
* ATP1A3 (105723479): sodium/potassium-transporting ATPase subunit alpha [K01539; EC 7.2.2.13]
* ATP1B3 (105706562): sodium/potassium-transporting ATPase subunit beta [K01540]
* ATP1B1 (105711660): sodium/potassium-transporting ATPase subunit beta [K01540]
* 105717619: sodium/potassium-transporting ATPase subunit beta [K01540]
* ATP1B2 (105720807): sodium/potassium-transporting ATPase subunit beta [K01540]
* ATP1B4 (105733264): sodium/potassium-transporting ATPase subunit beta [K01540]
* PIK3R3 (105705018): phosphatidylinositol 3-kinase regulatory subunit gamma isoform X1 [K02649]
* PIK3R2 (105711016): phosphatidylinositol 3-kinase regulatory subunit beta isoform X1 [K02649]
* PIK3R1 (105723946): phosphatidylinositol 3-kinase regulatory subunit alpha isoform X1 [K02649]
* AKT3 (105711102): RAC serine/threonine-protein kinase [K04456; EC 2.7.11.1]
* AKT2 (105723415): RAC serine/threonine-protein kinase [K04456; EC 2.7.11.1]
* AKT1 (105730139): RAC serine/threonine-protein kinase [K04456; EC 2.7.11.1]
* TAS1R2 (105708422): taste receptor type 1 member 2 [K04625]
* TAS1R3 (105727793): taste receptor type 1 member 3 [K04626]
* CACNA1D (105722924): voltage-dependent calcium channel L type alpha-1D [K04851]
* PLCB1 (105719088): 1-phosphatidylinositol 4,5-bisphosphate phosphodiesterase beta-1 isoform X1 [K05858; EC 3.1.4.11]
* PLCB4 (105719371): 1-phosphatidylinositol 4,5-bisphosphate phosphodiesterase beta-4 isoform X1 [K05858; EC 3.1.4.11]
* PLCB2 (105724146): 1-phosphatidylinositol 4,5-bisphosphate phosphodiesterase beta-2 isoform X1 [K05858; EC 3.1.4.11]
* PLCB3 (105724477): 1-phosphatidylinositol 4,5-bisphosphate phosphodiesterase beta-3 isoform X1 [K05858; EC 3.1.4.11]
* 105727033: solute carrier family 2, facilitated glucose transporter member 2 isoform X1 [K07593]
* SLC2A5 (105731797): (RefSeq) solute carrier family 2, facilitated glucose transporter member 5 isoform X1 [K08143]
* SLC37A4 (105729528): (RefSeq) glucose-6-phosphate exchanger SLC37A4 isoform X1 [K08171]
* MGAM (105713652): maltase-glucoamylase [K12047; EC 3.2.1.20, 3.2.1.3]
* MGAM2 (105713653): maltase-glucoamylase [K12047; EC 3.2.1.20, 3.2.1.3]
* SLC5A1 (105709937): (RefSeq) sodium\/glucose cotransporter 1 [K14158]
* PRKCB (105725611): protein kinase C beta type isoform X1 [K19662; EC 2.7.11.13]
* GNAT3 (105726941): guanine nucleotide-binding protein G(t) subunit alpha 3 [K19729]
